# PK07926.1 targets

Organism: Cannabis sativa
Source: PlantRegMap
Method: promoter scan with the factor's binding motif, no further support

Genes with the motif in their promoter (348):
PK00041.2, PK00069.4_3, PK00198.1, PK00600.1_5, PK00630.1_2, PK00630.2, PK00630.7, PK00680.1, PK00744.1, PK00868.1_2, PK00959.1, PK00968.1, PK00968.1_3, PK01023.14_84, PK01432.1_4, PK01487.1_259, PK01487.1_379, PK01487.1_94, PK01615.1_2, PK01783.2, PK01783.2_2, PK01809.1, PK02069.1_5, PK02069.2_5, PK02151.2,
PK02151.2_2, PK02351.2, PK02372.1_2, PK02372.2_2, PK02372.4_2, PK02575.2, PK02618.1_3, PK02640.3_2, PK02640.5, PK02748.1_5, PK02817.1_4, PK02932.1_38, PK02987.2_177, PK02987.2_192, PK02987.2_231, PK02987.2_238, PK02987.2_243, PK02987.4_215, PK02987.4_279, PK02987.4_284, PK03101.1, PK03190.1_2, PK03208.1, PK03328.4, PK03389.2_5,
PK03454.1_4, PK03454.3_3, PK03468.2, PK03468.2_2, PK03545.1, PK03598.1_4, PK03606.1_2, PK03813.1_2, PK03861.12, PK03891.1, PK03891.1_2, PK03968.2, PK04316.3, PK04533.1_3, PK04549.1_4, PK04549.2_4, PK04592.1, PK04592.2, PK04757.1, PK04772.1, PK04772.1_2, PK04797.1, PK04797.1_2, PK04797.2, PK04817.1,
PK04850.1, PK04955.1_2, PK04955.1_3, PK04955.2, PK04955.2_2, PK04956.3, PK05026.1, PK05095.1, PK05294.2_2, PK05653.1, PK05871.1, PK05871.1_3, PK05871.1_4, PK05871.1_6, PK05871.1_7, PK05916.1_3, PK05958.1, PK06103.1, PK06347.1, PK06549.1, PK06614.4_181, PK06614.4_93, PK06840.1_2, PK06991.1, PK07086.1_5,
PK07124.3, PK07124.4, PK07124.5, PK07133.1, PK07193.1, PK07215.1, PK07269.1, PK07363.1, PK07529.1_2, PK07529.2_2, PK07531.4_2, PK07585.1, PK07621.3, PK07900.2_7, PK08133.1_2, PK08205.1_2, PK08448.1_7, PK08569.1_4, PK08569.1_5, PK08569.2_2, PK08569.2_3, PK08594.1, PK08670.1_3, PK08691.1_3, PK08806.1_2,
PK08806.1_4, PK08823.3_2, PK08833.1, PK08878.1, PK09066.2, PK09075.2_2, PK09160.1_3, PK09227.1_3, PK09318.3, PK09480.1, PK09566.1, PK09597.1, PK09655.1, PK09655.2, PK09740.2_3, PK09851.3, PK09857.2_4, PK09861.1_10, PK10198.1_5, PK10292.2, PK10371.1_2, PK10440.2, PK10440.2_2, PK10440.2_3, PK10547.1,
PK10638.1, PK10666.14, PK10838.2, PK11096.1, PK11096.2, PK11168.1, PK11355.1_6, PK11833.1, PK11863.1_2, PK12152.1, PK12152.1_2, PK12152.1_3, PK12189.1, PK12233.1_3, PK12326.4, PK12405.1_2, PK12444.1_5, PK12444.1_6, PK12528.1_3, PK12603.2, PK12638.2, PK12650.1_2, PK12772.1_4, PK12823.1, PK12823.1_2,
PK12894.1, PK12894.1_2, PK12970.1, PK13029.1, PK13067.1, PK13067.1_2, PK13067.1_3, PK13160.1, PK13420.2, PK13420.2_3, PK13471.1_2, PK13471.1_3, PK13507.1, PK13748.1_2, PK13794.2, PK13929.1_2, PK14033.1, PK14033.2, PK14245.1, PK14245.2, PK14385.1, PK14386.1_2, PK14476.1_2, PK14548.1_22, PK14567.1,
PK14805.1_2, PK15133.1, PK15248.1, PK15248.1_2, PK15524.1_3, PK15607.2, PK15607.3, PK15705.1, PK15715.1, PK15903.1, PK15903.3, PK16038.1, PK16129.1, PK16193.1_3, PK16254.1_4, PK16296.4, PK16299.1_135, PK16299.1_161, PK16299.1_21, PK16299.1_317, PK16299.1_35, PK16299.1_50, PK16637.1_3, PK16772.12_2, PK16772.14_6,
PK16869.1, PK17014.1_2, PK17122.1_2, PK17176.1, PK17263.1_4, PK17264.1_2, PK17344.1, PK17375.1, PK17466.1, PK17489.1_3, PK17670.1, PK17926.1, PK17926.1_3, PK17926.1_4, PK17941.1, PK17970.1_4, PK17970.1_6, PK18158.1_2, PK18584.1_2, PK18584.1_4, PK18609.1, PK18640.1_5, PK18678.1, PK18719.1, PK18795.1,
PK18795.1_2, PK19016.1, PK19436.2, PK19956.1_2, PK20079.1_2, PK20103.1_3, PK20146.1_2, PK20226.1, PK20683.1_12, PK20807.1_4, PK21599.1_2, PK21599.1_3, PK21637.1_2, PK21908.1, PK22184.1, PK22184.2, PK22323.1_2, PK22358.1, PK22366.1, PK22366.1_12, PK22366.1_17, PK22366.1_18, PK22366.1_2, PK22366.1_20, PK22366.1_21,
PK22366.1_3, PK22366.1_7, PK22366.1_8, PK22366.1_9, PK22434.1_2, PK22894.1, PK22894.1_3, PK22960.1_16, PK22960.1_3, PK22960.1_6, PK22993.1, PK23120.1, PK23120.1_2, PK23134.1_2, PK23134.2_2, PK23197.1, PK23268.1_2, PK23323.1_2, PK23327.1, PK23356.1, PK23561.1, PK23834.1, PK23865.1_5, PK23912.1, PK24237.1,
PK24237.1_2, PK24359.1, PK24605.1_16, PK25127.1_2, PK25593.1_4, PK25644.1, PK25644.1_2, PK25691.1_4, PK25809.1, PK25809.1_2, PK25833.1, PK25834.1_36, PK25861.1_4, PK26031.1, PK26484.1_2, PK26618.1_3, PK26911.1, PK26911.1_2, PK27015.1, PK27043.1, PK27193.1, PK27423.1, PK27423.1_2, PK27771.1, PK27790.1,
PK27790.1_2, PK27827.1_2, PK27827.1_3, PK27907.1, PK27986.1, PK27986.1_2, PK27986.1_3, PK28025.1, PK28089.1, PK28089.1_2, PK28176.1, PK28471.1, PK28720.1, PK29017.1, PK29169.1_2, PK29283.1, PK29283.1_3, PK29309.1_2, PK29532.1_2, PK29579.1_2, PK29776.1, PK29853.1, PK29853.1_2
